pelargonidin conjugates biosynthesis

Organism: Brassica oleracea var. capitata
Source: Boleracea_capitataCyc enzyme list, placed on PMN pathways by enzyme name (computationally predicted pathway/genome database)

Reaction steps:
1. UDP-β-L-rhamnose + pelargonidin-3-O-β-D-glucoside => pelargonidin-3-O-rutinoside + UDP + H+ (EC 2.4.1.-; RXN-7830)
   no enzyme is linked to this step in the database
2. UDP-α-D-glucose + pelargonidin-3-O-rutinoside => pelargonidin-3-O-rutinoside-5-O-β-D-glucoside + UDP + H+ (EC 2.4.1.116; RXN-7832)
   no enzyme is linked to this step in the database
3. pelargonidin-3-O-β-D-glucoside + UDP-α-D-glucose => pelargonidin-3,5-di-O-β-D-glucoside + UDP (EC 2.4.1; RXN-7828)
   no enzyme is linked to this step in the database
4. pelargonidin-3-O-β-D-glucoside + malonyl-CoA => pelargonidin-3-O-(6-O-malonyl-β-D-glucoside) + coenzyme A (EC 2.3.1.171; RXN-7834)
   no enzyme is linked to this step in the database
5. pelargonidin-3-O-β-D-glucoside + (E)-caffeoyl-CoA => pelargonidin 3-O-β-D-caffeoylglucoside + pelargonidin 3-O-β-D-caffeoylglucoside + coenzyme A (EC 2.3.1; RXN-7997)
   no enzyme is linked to this step in the database
6. (E)-4-coumaroyl-CoA + pelargonidin-3-O-β-D-glucoside => pelargonidin 3-O-β-D-p-coumaroylglucoside + coenzyme A (EC 2.3.1.-; RXN-7998)
   enzyme: anthocyanidin 3-O-glucoside 6''-O-acyltransferase, encoded by Bol045823, Bol028305

Genes (2): Bol045823, Bol028305

Identifier: PWY-5139
Pathway class: Anthocyanin Biosynthesis
Part of: superpathway of anthocyanin biosynthesis (from pelargonidin 3-O-glucoside)
Linked pathways: pelargonidin-3,5-di-O-β-D-glucoside -> salvianin biosynthesis
Expected taxonomic range: Magnoliopsida
Expected taxonomic range: Magnoliopsida
References: PMID 10066805, 10845463, 12481098, 11905966, 751641, 680134

Summary (from the reference record of this pathway):
General background: Anthocyanins are produced in two distinguished sets of reactions, the first one (early-stage) leading to the first stable anthocyanidin, i.e. anthocyanidin-3-O-glucosides (anthocyanin biosynthesis) and the second one (late-stage) comprising further modification of those compounds such as glycosylation, acylation and methylation (this pathway). These late-stage reactions are concerned with fine adjustment for a variety of floral color which is diverse and less understood than the steps involved in the early-stage reactions [PMID 10066805] [PMID 10845463]. The decoration of pelargonidin (this pathway) is typical for a variety of plants such as Perilla frutescens, Verbena hybrida, Silene dioica [PMID 10066805] and Dahlia variabilis [PMID 12481098]. Many of the above mentioned plants are characterized by anthocyanins that are intermediately 5-O-glucosylated. About the pathway: All the modifications of the anthocyanidin-3-O-glucosides contribute to the stability of the anthocyanins and/or the refinement of the colors which appear in flowers and fruits. The 5-O-glucosylation of anthocyanidin-3-O-glucosides, catalyzed by the anthocyanin 5-O-glucosyltransferase (5-GT) does not significantly change the color of anthocyanins but is important for further modification of anthocyanin molecules [PMID 11905966] [PMID 10066805]. It has been discussed that these modifications increase the stability and color variation towards purple hues by inter- and intramolecular stacking of the anthocyanins with polyphenols. A significant contribution to intensification of color and color shift towards blue is accomplished by aromatic acylation with hydroxycinnamic acids of the anthocyanin molecules due to a bathochromic shift. The enzyme catalyzing this step, anthocyanin 3-O-glucoside-6"-O-acyltransferase has been characterized in Perilla frutescens [PMID 10845463]. The exact metabolic succession of aromatic acylation (C-ring 3-position, A-ring 5-position) of the anthocyanin glucosides (mono-, diglucoside) is not known and may depend on the species involved (compare salvianin biosynthesis and gentiodelphin biosynthesis). The other type of acylation that commonly contributes to furnish anthocyanins and many other secondary metabolites, i.e. aliphatic acylation, such as malonylation is thought to enhance pigment solubility in water, protect the anthocyanins from enzymatic degradation and facilitates the uptake of anthocyanins into vacuoles. The malonylation of anthocyanins, for instance catalyzed by the anthocyanidin 3-O-glucoside-6"-O-malonyltransferase [PMID 12481098] generally occurs under strict regiocontrol during the late stage of their biosynthesis. Other modifications of the anthocyanins involve further glycosylations catalyzed by anthocyanidin 3-O-glucoside-6"-O-rhamnosyltransferase and anthocyanidin 3-O-rutinoside-5-O-glucosyltransferase [PMID 751641]. Rhamnosylation appears to be a frequent step altering the structure of compounds and the nucleoside has been shown to be produced in plants, e.g. in red campion [PMID 680134].
